Betaine biosynthesis via choline pathway in Rotaria socialis

Class: Amine and polyamine biosynthesis. Proteins placed by automatic annotation (unreviewed entries).

Sub-pathway: betaine aldehyde from choline (monooxygenase route)
Step 1 of 1: choline monooxygenase (EC 1.14.15.7). Genes: UJA718_LOCUS15483 (A0A817WAE6), UJA718_LOCUS10107 (A0A821M912)
  choline + 2 reduced [2Fe-2S]-[ferredoxin] + O2 + 2 H(+) = betaine aldehyde hydrate + 2 oxidized [2Fe-2S]-[ferredoxin] + H2O [RHEA:17769]
